Organism: Kushneria avicenniae. Proteins placed by automatic annotation (unreviewed entries).

Member: 6-carboxytetrahydropterin synthase (EC 4.1.2.50). Genes: SAMN05421848_0232 (A0A1I1FQD7), SAMN05421848_0591 (A0A1I1GIG0)
  7,8-dihydroneopterin 3'-triphosphate + H2O = 6-carboxy-5,6,7,8-tetrahydropterin + triphosphate + acetaldehyde + 2 H(+) [RHEA:27966]
Member: 7-carboxy-7-deazaguanine synthase (EC 4.3.99.3). Genes: queE (SAMN05421848_0231, A0A1I1FQN1)
  6-carboxy-5,6,7,8-tetrahydropterin + H(+) = 7-carboxy-7-carbaguanine + NH4(+) [RHEA:27974]
Member: 7-cyano-7-deazaguanine synthase (EC 6.3.4.20). Genes: queC (SAMN05421848_0230, A0A1I1FQK5)
  7-carboxy-7-carbaguanine + NH4(+) + 2 ATP = 7-cyano-7-carbaguanine + 2 AMP + 2 diphosphate + 2 H(+) [RHEA:27982]

Pathway: 7-cyano-7-deazaguanine biosynthesis (purine metabolism) in Kushneria avicenniae.
